SUMOylation of SUMOylation proteins

Organism: Drosophila melanogaster
Source: Reactome R-DME-4085377

Inferred computationally, by protein orthology, from the curated human pathway; names of forms and residue numbers follow that pathway's proteins.

Parent pathway: SUMO E3 ligases SUMOylate target proteins

Evidence (PubMed): 20462400

Steps:

Reaction 1: RANBP2 SUMOylates RANBP2 with SUMO2
Reaction: 4 SUMO2:UBE2I [nucleoplasm] + Nup358 [nuclear envelope] -> Nup358 {sumoylated lysine at 2652, sumoylated lysine at 2725} [nuclear envelope] + 4 lwr [nucleoplasm]
Catalysed by: Nuclear Pore Complex (NPC) [nuclear envelope], SUMO transferase activity (active unit: Nup358)
Where:
  SUMO2:UBE2I = complex of Sumo(1-93) {S-(glycyl)-L-cysteine (Cys-Gly) at 93}, SUMO2-C93-UBE2I (lwr)
  SUMO2-C93-UBE2I (lwr): with S-(glycyl)-L-cysteine (Cys-Gly) at 93
  Nuclear Pore Complex (NPC) = complex of 48 RAE1, 8 Nup358, 32 Nup93 complex, 32 Nup62 Complex, 32 mbo, 32 NDC1, 16 NUP188, 32 Nup107-160 complex, 16 NUPL2 (CG18787), 8 NUP153, 32 NUP50, 16 Nup44A, 8 Aladin(1-546), 16 Gp210, 8 Nup98-96(1-863), 8 NUP214, 16 Mgtor, 16 Nup214
  Nup93 complex = complex of Nup154, Nup93-2, NUP205, NUP35
  Nup62 Complex = complex of NUP58-1, NUP54, NUP62
  Nup107-160 complex = complex of Nup75, NUP43, NUP133, NUP160, Nup44A, Nup98-96(1-880), SEC13, NUP107, NUP37
Evidence (PubMed): 16194093, 25218447

Members (30): Aladin, CG18787, Gp210, Mgtor, Ndc1, Nup107, Nup133, Nup153, Nup154, Nup160, Nup188, Nup205, Nup214, Nup35, Nup358, Nup37, Nup43, Nup44A, Nup50, Nup54, Nup58, Nup62, Nup75, Nup93-2, Nup98-96, Rae1, Sec13, Sumo, lwr, mbo